Pyridoxal 5'-phosphate salvage in Vibrio viridaestus

Class: Cofactor metabolism. Proteins placed by automatic annotation (unreviewed entries).

Sub-pathway: pyridoxal 5'-phosphate from pyridoxine 5'-phosphate
Step 1 of 1: pyridoxal 5'-phosphate synthase (EC 1.4.3.5). Genes: pdxH (EES38_03150, A0A3N9TM13)
  pyridoxine 5'-phosphate + O2 = pyridoxal 5'-phosphate + H2O2 [RHEA:15149]
  pyridoxamine 5'-phosphate + O2 + H2O = pyridoxal 5'-phosphate + H2O2 + NH4(+) [RHEA:15817]
